One subsystem of phaeogem Pylaiella littoralis, a genome-scale metabolic model of Pylaiella littoralis: 3 reactions and 11 genes.

1. ATP:acetate phosphotransferase
   ATP + acetate <=> ADP + acetyl phosphate  (cytosol)
   Genes: P_littoralis_Contig286_40_1

2. Acetyl-CoA:orthophosphate acetyltransferase
   phosphate + acetyl-CoA <=> acetyl phosphate + CoA  (cytosol)
   Genes: (P_littoralis_Contig440_52_2) or (P_littoralis_Contig54_129_4)

3. Ethanol:NAD+ oxidoreductase
   ethanol + NAD+ <=> acetaldehyde + NADH + H+  (cytosol)
   Genes: (P_littoralis_Contig263_90_1) or (P_littoralis_Contig421_1_1) or (P_littoralis_Contig428_19_2) or (P_littoralis_Contig353_9_2) or (P_littoralis_Contig270_70_1) or (P_littoralis_Contig421_1_1 and P_littoralis_Contig263_90_1) or (P_littoralis_Contig99_40_1) or (P_littoralis_Contig55_35_1) or (P_littoralis_Contig9_150_3)

Genes: P_littoralis_Contig286_40_1, P_littoralis_Contig263_90_1, P_littoralis_Contig421_1_1, P_littoralis_Contig428_19_2, P_littoralis_Contig353_9_2, P_littoralis_Contig270_70_1, P_littoralis_Contig99_40_1, P_littoralis_Contig55_35_1, P_littoralis_Contig9_150_3, P_littoralis_Contig440_52_2, P_littoralis_Contig54_129_4

Subsystem: ethanolamine utilization